EMBL GEMs Saccharomonospora xinjiangensis XJ 54: Amino Acid Metabolism
Organism: Saccharomonospora xinjiangensis XJ 54
3 reactions and 5 genes.
The model file names no subsystems; reactions are grouped by the subsystem or pathway that their identifiers have in BiGG, VMH, KEGG or MetaCyc, so a group may be only a fragment of its pathway.

1. L-alanine dehydrogenase (ALAD_L), EC 1.4.1.1
   L-Alanine + H2O + Nicotinamide adenine dinucleotide → H+ + Nicotinamide adenine dinucleotide - reduced + Ammonium + Pyruvate  (cytosol)
   Genes: WP_040922208.1

2. Pyridoxal-5-phosphate synthase (PLPS)
   Glyceraldehyde 3-phosphate + L-Glutamine + Alpha-D-Ribose 5-phosphate → L-Glutamate + H+ + 3 H2O + Phosphate + Pyridoxal 5'-phosphate  (cytosol)
   Genes: WP_006236728.1 and WP_085978674.1

3. Ornithine transacetylase (ORNTAC), EC 2.3.1.35
   N2-Acetyl-L-ornithine + L-Glutamate ⇌ N-Acetyl-L-glutamate + Ornithine  (cytosol)
   Genes: WP_006238763.1 or WP_006240004.1